A KEGG organism pathway
Organism: Simiduia agarivorans (Prokaryotes > Bacteria > other Gammaproteobacteria > Simiduia)
The steps and any description are KEGG's general ones. This genome's genes are matched to them by orthology.

Reaction sequence 1
(1) L-Tyrosine <=> 3-(4-Hydroxyphenyl)pyruvate. L-Tyrosine + 2-Oxoglutarate <=> 3-(4-Hydroxyphenyl)pyruvate + L-Glutamate (R00734, EC 2.6.1.1, 2.6.1.9). Catalysed by aspartate aminotransferase: M5M_17200; histidinol-phosphate aminotransferase: M5M_17230.
(2) 3-(4-Hydroxyphenyl)pyruvate => Homogentisate. 3-(4-Hydroxyphenyl)pyruvate + Oxygen <=> Homogentisate + CO2 (R02521, EC 1.13.11.27). Catalysed by 4-hydroxyphenylpyruvate dioxygenase: M5M_14900.
(3) Homogentisate => 4-Maleylacetoacetate. Homogentisate + Oxygen <=> 4-Maleylacetoacetate (R02519, EC 1.13.11.5). Catalysed by homogentisate 1,2-dioxygenase: M5M_04820.
(4) 4-Maleylacetoacetate <=> 4-Fumarylacetoacetate (R03181, EC 5.2.1.2). Catalysed by maleylacetoacetate isomerase: M5M_04830.
(5) 4-Fumarylacetoacetate => Acetoacetate + Fumarate. Acetoacetate + Fumarate <=> 4-Fumarylacetoacetate + H2O (R01364, EC 3.7.1.2). Catalysed by fumarylacetoacetase: M5M_04825.

Further reactions
- Tyramine => 4-Hydroxyphenylacetaldehyde. Tyramine + H2O + Oxygen <=> 4-Hydroxyphenylacetaldehyde + Ammonia + Hydrogen peroxide (R02382, EC 1.4.3.4). Catalysed by monoamine oxidase: M5M_13340.
- Succinate semialdehyde => Succinate. Succinate semialdehyde + NAD+ + H2O <=> Succinate + NADH + H+ (R00713, EC 1.2.1.16). Catalysed by succinate-semialdehyde dehydrogenase / glutarate-semialdehyde dehydrogenase: M5M_19205.
- Succinate semialdehyde => Succinate. Succinate semialdehyde + NADP+ + H2O <=> Succinate + NADPH + H+ (R00714, EC 1.2.1.16, 1.2.1.79). Catalysed by succinate-semialdehyde dehydrogenase / glutarate-semialdehyde dehydrogenase: M5M_19205.
- Dopamine => 3,4-Dihydroxyphenylacetaldehyde. Dopamine + H2O + Oxygen <=> 3,4-Dihydroxyphenylacetaldehyde + Ammonia + Hydrogen peroxide (R04300, EC 1.4.3.4). Catalysed by monoamine oxidase: M5M_13340.
- 3-Methoxytyramine => 3-Methoxy-4-hydroxyphenylacetaldehyde. 3-Methoxytyramine + H2O + Oxygen <=> 3-Methoxy-4-hydroxyphenylacetaldehyde + Hydrogen peroxide + Ammonia (R04890, EC 1.4.3.4). Catalysed by monoamine oxidase: M5M_13340.
- L-Noradrenaline => 3,4-Dihydroxymandelaldehyde. L-Noradrenaline + H2O + Oxygen <=> 3,4-Dihydroxymandelaldehyde + Ammonia + Hydrogen peroxide (R02532, EC 1.4.3.4). Catalysed by monoamine oxidase: M5M_13340.
- L-Normetanephrine => 3-Methoxy-4-hydroxyphenylglycolaldehyde. L-Normetanephrine + H2O + Oxygen <=> 3-Methoxy-4-hydroxyphenylglycolaldehyde + Ammonia + Hydrogen peroxide (R04893, EC 1.4.3.4). Catalysed by monoamine oxidase: M5M_13340.
- L-Adrenaline => 3,4-Dihydroxymandelaldehyde. L-Adrenaline + H2O + Oxygen <=> 3,4-Dihydroxymandelaldehyde + Methylamine + Hydrogen peroxide (R02919, EC 1.4.3.4). Catalysed by monoamine oxidase: M5M_13340.
- L-Metanephrine => 3-Methoxy-4-hydroxyphenylglycolaldehyde. L-Metanephrine + H2O + Oxygen <=> 3-Methoxy-4-hydroxyphenylglycolaldehyde + Hydrogen peroxide + Methylamine (R04894, EC 1.4.3.4). Catalysed by monoamine oxidase: M5M_13340.
- 3,4-Dihydroxyphenylethyleneglycol <=> 3,4-Dihydroxymandelaldehyde. 3,4-Dihydroxyphenylethyleneglycol + NAD+ <=> 3,4-Dihydroxymandelaldehyde + NADH + H+ (R04880, EC 1.1.1.1). Catalysed by S-(hydroxymethyl)glutathione dehydrogenase / alcohol dehydrogenase: M5M_04025.

This pathway is Tyrosine metabolism - Simiduia agarivorans.
KEGG pathway saga00350
Class: Metabolism > Amino acid metabolism
